# Inositol phosphate metabolism - Thermosipho ferrireducens
KEGG pathway tfe00562
Organism: Thermosipho ferrireducens (Prokaryotes > Bacteria > Thermotogota > Thermosipho)
The steps and any description are KEGG's general ones. This genome's genes are matched to them by orthology.
Class: Metabolism > Carbohydrate metabolism

[Reactions]
  1D-myo-Inositol 3-phosphate => myo-Inositol. 1D-myo-Inositol 3-phosphate + H2O <=> myo-Inositol + Orthophosphate (R01187, EC 3.1.3.25). Catalysed by myo-inositol-1(or 4)-monophosphatase: JYK00_01355.
  Inositol 1-phosphate => myo-Inositol. Inositol 1-phosphate + H2O <=> myo-Inositol + Orthophosphate (R01185, EC 3.1.3.25). Catalysed by myo-inositol-1(or 4)-monophosphatase: JYK00_01355.
  myo-Inositol 4-phosphate => myo-Inositol. myo-Inositol 4-phosphate + H2O <=> myo-Inositol + Orthophosphate (R01186, EC 3.1.3.25). Catalysed by myo-inositol-1(or 4)-monophosphatase: JYK00_01355.
